Organism: Mus musculus (translated from human by orthology)
Evidence: text mining, prediction, high-throughput screens or automatic expansion of pathway diagrams; not curated as such by hand

Text-mined or predicted regulation:
1. Lyl1 (Protein lyl-1) induces transcription of [this gene product] [ExTRI; PMID 19608273]
2. Transcription factors without a cited paper, each regulates transcription of [this gene product]: Ctcf, Egr1, Fos, Gata2, Tal1 [PAZAR, DoRothEA confidence D]; Ebf1, Gtf2b, Sin3a, Yy1 [ENCODE-proximal]; Ets1 [HOCOMOCO, PAZAR, DoRothEA confidence C]

Target: Trmt1
Identifier: Q3TX08
Protein name: tRNA (guanine(26)-N(2))-dimethyltransferase